# Bacterial chemotaxis - Enterocloster clostridioformis
KEGG pathway eclf02030
Organism: Enterocloster clostridioformis (Prokaryotes > Bacteria > Clostridia > Enterocloster)
The steps and any description are KEGG's general ones. This genome's genes are matched to them by orthology.
Only part of this genome's gene assignments is listed here.
Class: Cellular Processes > Cell motility

Interactions and regulation (reference wiring, genes placed by orthology):
  Key: -> activation, -| inhibition, => induced expression, =| repressed expression, --- binding, -+- dissociation, ..> indirect effect, -/- lost interaction, ... state change.
  the complex of fliN + fliG ..> QMP25_15300 [motA]
  D-Ribose -> QMP25_33145 [rbsB]
  D-Galactose -> QMP25_10715 [mglB]/QMP25_10720 [mglB]

Genes:
  fliG (QMP25_15345): flagellar motor switch protein FliG [K02410]
  fliN (QMP25_15275): flagellar motor switch protein FliN [K02417]
  QMP25_15300: MotA/TolQ/ExbB proton channel family protein [K02556]
  QMP25_15430: chemotaxis response regulator protein-glutamate methylesterase [K03412; EC 3.1.1.61, 3.5.1.44]
  QMP25_33145: ABC transporter substrate-binding protein [K10439]
  QMP25_10715: substrate-binding domain-containing protein [K10540]
  QMP25_10720: galactose ABC transporter substrate-binding protein [K10540]
